A KEGG organism pathway
Organism: Arabidopsis lyrata (lyrate rockcress) (Eukaryotes > Plants > Eudicots > Mustard family)
Projected from a reference pathway through KEGG orthologs, so not all of it need apply to this organism.

## Reactions
5-Carboxy-2-pentenoyl-CoA => (3S)-3-Hydroxyadipyl-CoA. 5-Carboxy-2-pentenoyl-CoA + H2O <=> (3S)-3-Hydroxyadipyl-CoA (R06942, EC 4.2.1.17). Catalysed by enoyl-CoA hydratase: 9306245.
(3S)-3-Hydroxyadipyl-CoA => 3-Oxoadipyl-CoA. (3S)-3-Hydroxyadipyl-CoA + NAD+ <=> 3-Oxoadipyl-CoA + NADH + H+ (R06941, EC 1.1.1.157). Catalysed by 3-hydroxybutyryl-CoA dehydrogenase: 9298235, 9321144.
Phenylpyruvate <=> L-Phenylalanine. L-Phenylalanine + 2-Oxoglutarate <=> Phenylpyruvate + L-Glutamate (R00694, EC 2.6.1.1, 2.6.1.5, 2.6.1.9). Catalysed by aspartate aminotransferase, chloroplastic: 9305371; tyrosine aminotransferase: 9314873, 9306540, 9305575, 110226039, 9302085, 9305843; histidinol-phosphate aminotransferase: 9323464; aspartate aminotransferase, cytoplasmic: 9322519, 9307962, 9307549; aspartate aminotransferase, mitochondrial: 9317213; bifunctional aspartate aminotransferase and glutamate/aspartate-prephenate aminotransferase: 9316505.
Phenylpyruvate => 2-Hydroxyphenylacetate. Phenylpyruvate + Oxygen <=> 2-Hydroxyphenylacetate + CO2 (R01372, EC 1.13.11.27). Catalysed by 4-hydroxyphenylpyruvate dioxygenase: 9325674.
Phenylpyruvate <=> 2-Hydroxy-3-phenylpropenoate (R01378, EC 5.3.2.1). Catalysed by phenylpyruvate tautomerase: 9302262, 9302263, 9306977, 9312166.
2-Phenylacetamide => Phenylacetic acid. 2-Phenylacetamide + H2O <=> Phenylacetic acid + Ammonia (R02540, EC 3.5.1.4). Catalysed by amidase: 9303173, 9325791.
L-Phenylalanine => trans-Cinnamate. L-Phenylalanine <=> trans-Cinnamate + Ammonia (R00697, EC 4.3.1.24). Catalysed by phenylalanine ammonia-lyase: 9317554, 9309209, 9312266, 9318728.
L-Phenylalanine => Phenethylamine. L-Phenylalanine <=> Phenethylamine + CO2 (R00699, EC 4.1.1.28). Catalysed by aromatic-L-amino-acid/L-tryptophan decarboxylase: 9322341.
Phenethylamine <=> Phenylacetaldehyde. Phenethylamine + Oxygen + H2O <=> Phenylacetaldehyde + Ammonia + Hydrogen peroxide (R02613, EC 1.4.3.21). Catalysed by primary-amine oxidase: 9311682, 9327006, 9327008, 9306342, 9322518, 9317922, 9310828, 9313366, 9308719.

## Compounds on the reference map, across all species
Pyruvate; Acetyl-CoA; Succinate; L-Phenylalanine; L-Tyrosine; Acetaldehyde; Succinyl-CoA; Fumarate; Phenylpyruvate; trans-Cinnamate; Benzoyl-CoA; Phenylacetyl-CoA; 2-Hydroxy-2,4-pentadienoate; Phenylacetaldehyde; 4-Hydroxyphenylacetate; 3-(2-Hydroxyphenyl)propanoate; trans-2-Hydroxycinnamate; alpha-Oxo-benzeneacetic acid; 3-Oxoadipyl-CoA; D-Phenylalanine; 2-Phenylacetamide; 2-Hydroxy-3-phenylpropenoate; N-Acetyl-L-phenylalanine; 4-Hydroxy-2-oxopentanoate; 3-(2,3-Dihydroxyphenyl)propanoate; Phenylacetylglutamine; 2-Hydroxy-6-oxonona-2,4-diene-1,9-dioate; Phenethylamine; 3-Hydroxyphenylacetate; Phenylacetylglycine; Phenyllactate; Phenylpropanoate; 2-Hydroxyphenylacetate; Phenylethyl alcohol; 2,6-Dihydroxyphenylacetate; Phenylacetic acid; 3-(3-Hydroxyphenyl)propanoic acid; cis-3-(Carboxy-ethyl)-3,5-cyclo-hexadiene-1,2-diol; trans-3-Hydroxycinnamate; cis-3-(3-Carboxyethenyl)-3,5-cyclohexadiene-1,2-diol; trans-2,3-Dihydroxycinnamate; 2-Hydroxy-6-ketononatrienedioate; 5-Carboxy-2-pentenoyl-CoA; (3S)-3-Hydroxyadipyl-CoA; Phenylglyoxylyl-CoA; 3-Oxo-5,6-dehydrosuberyl-CoA; 3-Oxo-5,6-dehydrosuberyl-CoA semialdehyde; 2-Oxepin-2(3H)-ylideneacetyl-CoA; 2-(1,2-Epoxy-1,2-dihydrophenyl)acetyl-CoA

Name of this pathway: Phenylalanine metabolism - Arabidopsis lyrata (lyrate rockcress)
KEGG pathway aly00360
Class: Metabolism > Amino acid metabolism

## Related pathways
Glycolysis / Gluconeogenesis; Citrate cycle (TCA cycle); Tyrosine metabolism; Phenylalanine, tyrosine and tryptophan biosynthesis; Tropane, piperidine and pyridine alkaloid biosynthesis
